A KEGG organism pathway
Organism: Peribacillus frigoritolerans (Prokaryotes > Bacteria > Bacilli > Peribacillus)
Genes are placed on KEGG's reference pathway by orthology. The organism may not use every step.

Reaction sequence 1:
(1) L-Valine <=> 3-Methyl-2-oxobutanoic acid. L-Valine + 2-Oxoglutarate <=> 3-Methyl-2-oxobutanoic acid + L-Glutamate (R01214, EC 2.6.1.42). Catalysed by branched-chain amino acid aminotransferase: L8956_13340.
(2) 3-Methyl-2-oxobutanoic acid => 2-Dehydropantoate. 5,10-Methylenetetrahydrofolate + 3-Methyl-2-oxobutanoic acid + H2O <=> Tetrahydrofolate + 2-Dehydropantoate (R01226, EC 2.1.2.11). Catalysed by 3-methyl-2-oxobutanoate hydroxymethyltransferase: panB (L8956_15985).
(3) 2-Dehydropantoate <=> (R)-Pantoate. (R)-Pantoate + NADP+ <=> 2-Dehydropantoate + NADPH + H+ (R02472, EC 1.1.1.169). Catalysed by 2-dehydropantoate 2-reductase: L8956_02990, L8956_07890.
(4) New starting compound: L-Aspartate => beta-Alanine. L-Aspartate <=> beta-Alanine + CO2 (R00489, EC 4.1.1.11). Catalysed by aspartate 1-decarboxylase: panD (L8956_15975).
(5) (R)-Pantoate + beta-Alanine => Pantothenate. ATP + (R)-Pantoate + beta-Alanine <=> AMP + Diphosphate + Pantothenate (R02473, EC 6.3.2.1). Catalysed by pantoate--beta-alanine ligase: panC (L8956_15980).

Reaction sequence 2:
(1) Pantothenate => D-4'-Phosphopantothenate. ATP + Pantothenate <=> ADP + D-4'-Phosphopantothenate (R03018, EC 2.7.1.33). Catalysed by type I pantothenate kinase: coaA (L8956_03300); type III pantothenate kinase: L8956_00415.
(2) D-4'-Phosphopantothenate => (R)-4'-Phosphopantothenoyl-L-cysteine. CTP + D-4'-Phosphopantothenate + L-Cysteine <=> CMP + Diphosphate + (R)-4'-Phosphopantothenoyl-L-cysteine (R04231, EC 6.3.2.5). Catalysed by phosphopantothenoylcysteine decarboxylase / phosphopantothenate---cysteine ligase: coaBC (L8956_08130).
(3) (R)-4'-Phosphopantothenoyl-L-cysteine => Pantetheine 4'-phosphate. (R)-4'-Phosphopantothenoyl-L-cysteine <=> Pantetheine 4'-phosphate + CO2 (R03269, EC 4.1.1.36). Catalysed by phosphopantothenoylcysteine decarboxylase / phosphopantothenate---cysteine ligase: coaBC.
(4) Pantetheine 4'-phosphate <=> Dephospho-CoA. ATP + Pantetheine 4'-phosphate <=> Diphosphate + Dephospho-CoA (R03035, EC 2.7.7.3). Catalysed by pantetheine-phosphate adenylyltransferase: coaD (L8956_07840).
(5) Dephospho-CoA => CoA. ATP + Dephospho-CoA <=> ADP + CoA (R00130, EC 2.7.1.24). Catalysed by dephospho-CoA kinase: coaE (L8956_18735).

Reaction sequence 3:
(1) Uracil <=> 5,6-Dihydrouracil. 5,6-Dihydrouracil + NAD+ <=> Uracil + NADH + H+ (R00977, EC 1.3.1.1). Catalysed by dihydropyrimidine dehydrogenase (NAD+) subunit PreT: L8956_01085; dihydropyrimidine dehydrogenase (NAD+) subunit PreA: preA (L8956_01090).
(2) 5,6-Dihydrouracil => 3-Ureidopropionate. 5,6-Dihydrouracil + H2O <=> 3-Ureidopropionate (R02269, EC 3.5.2.2). Catalysed by dihydropyrimidinase: hydA (L8956_01095).
(3) 3-Ureidopropionate => beta-Alanine. 3-Ureidopropionate + H2O <=> beta-Alanine + CO2 + Ammonia (R00905, EC 3.5.1.6). Catalysed by beta-ureidopropionase / N-carbamoyl-L-amino-acid hydrolase: L8956_05365, L8956_10285, L8956_12290.
(4) New starting compound: Thymine => (R)-5,6-Dihydrothymine. (R)-5,6-Dihydrothymine + NAD+ <=> Thymine + NADH + H+ (R11026, EC 1.3.1.1). Catalysed by dihydropyrimidine dehydrogenase (NAD+) subunit PreT: L8956_01085; dihydropyrimidine dehydrogenase (NAD+) subunit PreA: preA.
(5) (R)-5,6-Dihydrothymine => (R)-3-Ureidoisobutyrate. (R)-5,6-Dihydrothymine + H2O <=> (R)-3-Ureidoisobutyrate (R03055, EC 3.5.2.2). Catalysed by dihydropyrimidinase: hydA.
(6) (R)-3-Ureidoisobutyrate => (R)-3-Amino-2-methylpropanoate. (R)-3-Ureidoisobutyrate + H2O <=> (R)-3-Amino-2-methylpropanoate + CO2 + Ammonia (R04666, EC 3.5.1.6). Catalysed by beta-ureidopropionase / N-carbamoyl-L-amino-acid hydrolase: L8956_05365, L8956_10285, L8956_12290.

Further reactions:
* 3-Aminopropanal => beta-Alanine. 3-Aminopropanal + NAD+ + H2O <=> beta-Alanine + NADH + H+ (R00904, EC 1.2.1.3). Catalysed by aldehyde dehydrogenase (NAD+): L8956_05470, L8956_06970, L8956_13560.
* CoA + Apo-[acyl-carrier protein] => Acyl-carrier protein + Adenosine 3',5'-bisphosphate. CoA + Apo-[acyl-carrier protein] <=> Adenosine 3',5'-bisphosphate + Acyl-carrier protein (R01625, EC 2.7.8.7, 2.7.8.-). Catalysed by holo-[acyl-carrier protein] synthase: acpS (L8956_01435); 4'-phosphopantetheinyl transferase: L8956_04720.
* Pyruvate => (S)-2-Acetolactate. (S)-2-Acetolactate + CO2 <=> 2 Pyruvate (R00226, EC 2.2.1.6). Catalysed by acetolactate synthase I/II/III large subunit: L8956_05355, L8956_10390, L8956_11760, L8956_15660, ilvB (L8956_18375); acetolactate synthase I/III small subunit: ilvN (L8956_18370).
* (S)-2-Acetolactate => (R)-2,3-Dihydroxy-3-methylbutanoate. (R)-2,3-Dihydroxy-3-methylbutanoate + NADP+ <=> (S)-2-Acetolactate + NADPH + H+ (R04439, EC 1.1.1.86). Catalysed by ketol-acid reductoisomerase: ilvC (L8956_18365).
* (R)-2,3-Dihydroxy-3-methylbutanoate => 3-Methyl-2-oxobutanoic acid. (R)-2,3-Dihydroxy-3-methylbutanoate <=> 3-Methyl-2-oxobutanoic acid + H2O (R04441, EC 4.2.1.9). Catalysed by dihydroxy-acid dehydratase: L8956_13715, ilvD (L8956_14965).
* Pantetheine => Pantetheine 4'-phosphate. ATP + Pantetheine <=> ADP + Pantetheine 4'-phosphate (R02971, EC 2.7.1.33). Catalysed by type I pantothenate kinase: coaA; type III pantothenate kinase: L8956_00415.
* N-((R)-Pantothenoyl)-L-cysteine => (R)-4'-Phosphopantothenoyl-L-cysteine. ATP + N-((R)-Pantothenoyl)-L-cysteine <=> ADP + (R)-4'-Phosphopantothenoyl-L-cysteine (R04391, EC 2.7.1.33). Catalysed by type I pantothenate kinase: coaA; type III pantothenate kinase: L8956_00415.

Name of this pathway: Pantothenate and CoA biosynthesis - Peribacillus frigoritolerans
KEGG pathway pfri00770
Class: Metabolism > Metabolism of cofactors and vitamins

Modules complete in this genome:
* Valine/isoleucine biosynthesis, pyruvate => valine / 2-oxobutanoate => isoleucine (M00019)
* Pyrimidine degradation, uracil => beta-alanine, thymine => 3-aminoisobutanoate (M00046)
* Pantothenate biosynthesis, valine/L-aspartate => pantothenate (M00119)
* Coenzyme A biosynthesis, pantothenate => CoA (M00120)
